Organism: Carica papaya
Source: MapMan bin assignment (PLAZA 5.0)

Genes assigned to this bin (1):
- Cpa.g.sc106.89

MapMan bin: Nutrient uptake > metal homeostasis > iron > iron storage > iron transporter (PIC)
Identifier: 25.4.2.4.2
Parent bin: Nutrient uptake > metal homeostasis > iron > iron storage
